Organism: Marisediminitalea aggregata. Proteins placed by automatic annotation (unreviewed entries).

Sub-pathway: pyridoxal 5'-phosphate from pyridoxine 5'-phosphate
Step 1 of 1: pyridoxal 5'-phosphate synthase (EC 1.4.3.5). Genes: pdxH (SAMN05216361_2516, A0A1M5L497)
  pyridoxine 5'-phosphate + O2 = pyridoxal 5'-phosphate + H2O2 [RHEA:15149]
  pyridoxamine 5'-phosphate + O2 + H2O = pyridoxal 5'-phosphate + H2O2 + NH4(+) [RHEA:15817]

Pathway: pyridoxal 5'-phosphate salvage (cofactor metabolism) in Marisediminitalea aggregata.
